Pathway: Peroxisome - Lactiplantibacillus kimchii CBA3606
KEGG pathway lkc04146
Organism: Lactiplantibacillus kimchii CBA3606 (Prokaryotes > Bacteria > Bacilli > Lactobacillales)
Projected from a reference pathway through KEGG orthologs, so not all of it need apply to this organism.
Only part of this genome's gene assignments is listed here.
Class: Cellular Processes > Transport and catabolism

Peroxisomes are essential organelles that play a key role in redox signalling and lipid homeostasis. They contribute to many crucial metabolic processes such as fatty acid oxidation, biosynthesis of ether lipids and free radical detoxification. The biogenesis of peroxisomes starts with the early peroxins PEX3, PEX16 and PEX19 and proceeds via several steps. The import of membrane proteins into peroxisomes needs PEX19 for recognition, targeting and insertion via docking at PEX3. Matrix proteins in the cytosol are recognized by peroxisomal targeting signals (PTS) and transported to the docking complex at the peroxisomal membrane. Peroxisomes' deficiencies lead to severe and often fatal inherited peroxisomal disorders (PD). PDs are usually classified in two groups. The first group is disorders of peroxisome biogenesis which include Zellweger syndrome, and the second group is single peroxisomal enzyme deficiencies.

Genes:
mvk (C5Z26_02075): mevalonate kinase [K00869; EC 2.7.1.36]
